Organism: Rattus norvegicus (translated from human by orthology)

Regulation collected from pathway and interaction resources:
Myc (Myc proto-oncogene protein) activates [this gene product] [SPIKE; PMID 17093053]
A0A0G2JSI8 regulates transcription of [this gene product] [HTRIdb; PMID 20610535]

Target: A0A8I5ZMU2
Identifier: A0A8I5ZMU2